Organism: Legionella worsleiensis. Proteins placed by automatic annotation (unreviewed entries).

Member: apolipoprotein N-acyltransferase (EC 2.3.1.269). Genes: cutE (Lwor_0344, A0A0W1AL47)
  N-terminal S-1,2-diacyl-sn-glyceryl-L-cysteinyl-[lipoprotein] + a glycerophospholipid = N-acyl-S-1,2-diacyl-sn-glyceryl-L-cysteinyl-[lipoprotein] + a 2-acyl-sn-glycero-3-phospholipid + H(+) [RHEA:48228]

Pathway: lipoprotein biosynthesis (N-acyl transfer) (protein modification) in Legionella worsleiensis.
